Protein translocation > nucleus > nucleocytoplasmic transport > nuclear pore complex (NPC) > outer ring > scaffold nucleoporin (ELYS)
Lactuca sativa, MapMan bin assignment (PLAZA 5.0)

Identifier: 23.5.1.1.1.10
Parent bin: Protein translocation > nucleus > nucleocytoplasmic transport > nuclear pore complex (NPC) > outer ring

Genes assigned to this bin (1):
- Lsat_1_v5_gn_6_93441
